L-histidine biosynthesis in Hyphomonas pacifica

Class: Amino-acid biosynthesis. Proteins placed by automatic annotation (unreviewed entries).

Sub-pathway: L-histidine from 5-phospho-alpha-D-ribose 1-diphosphate
Step 1 of 9: ATP phosphoribosyltransferase (EC 2.4.2.17). Genes: HY3_00945 (A0A062U5D1)
  1-(5-phospho-beta-D-ribosyl)-ATP + diphosphate = 5-phospho-alpha-D-ribose 1-diphosphate + ATP [RHEA:18473]
Step 2 of 9: phosphoribosyl-ATP diphosphatase (EC 3.6.1.31). Genes: HY3_12645 (A0A062U3J8)
  1-(5-phospho-beta-D-ribosyl)-ATP + H2O = 1-(5-phospho-beta-D-ribosyl)-5'-AMP + diphosphate + H(+) [RHEA:22828]
Step 3 of 9: phosphoribosyl-AMP cyclohydrolase (EC 3.5.4.19); phosphoribosyl-ATP diphosphatase (EC 3.6.1.31). Genes: hisI (HY3_07065, A0A062TTF3)
  1-(5-phospho-beta-D-ribosyl)-5'-AMP + H2O = 1-(5-phospho-beta-D-ribosyl)-5-[(5-phospho-beta-D-ribosylamino)methylideneamino]imidazole-4-carboxamide [RHEA:20049]
  1-(5-phospho-beta-D-ribosyl)-ATP + H2O = 1-(5-phospho-beta-D-ribosyl)-5'-AMP + diphosphate + H(+) [RHEA:22828]
Step 4 of 9: 1-(5-phosphoribosyl)-5-[(5-phosphoribosylamino)methylideneamino]imidazole-4-carboxamide isomerase (EC 5.3.1.16). Genes: hisA (HY3_13490, A0A062TXT0)
  1-(5-phospho-beta-D-ribosyl)-5-[(5-phospho-beta-D-ribosylamino)methylideneamino]imidazole-4-carboxamide = 5-[(5-phospho-1-deoxy-D-ribulos-1-ylimino)methylamino]-1-(5-phospho-beta-D-ribosyl)imidazole-4-carboxamide [RHEA:15469]
Step 5 of 9: imidazole glycerol-phosphate synthase (EC 4.3.2.10). Genes: hisF (HY3_12655, A0A062TT60)
  5-[(5-phospho-1-deoxy-D-ribulos-1-ylimino)methylamino]-1-(5-phospho-beta-D-ribosyl)imidazole-4-carboxamide + L-glutamine = D-erythro-1-(imidazol-4-yl)glycerol 3-phosphate + 5-amino-1-(5-phospho-beta-D-ribosyl)imidazole-4-carboxamide + L-glutamate + H(+) [RHEA:24793]
Step 5 of 9: imidazole glycerol-phosphate synthase (EC 4.3.2.10); glutaminase (EC 3.5.1.2). Genes: hisH (HY3_13485, A0A062TSM7)
  5-[(5-phospho-1-deoxy-D-ribulos-1-ylimino)methylamino]-1-(5-phospho-beta-D-ribosyl)imidazole-4-carboxamide + L-glutamine = D-erythro-1-(imidazol-4-yl)glycerol 3-phosphate + 5-amino-1-(5-phospho-beta-D-ribosyl)imidazole-4-carboxamide + L-glutamate + H(+) [RHEA:24793]
  L-glutamine + H2O = L-glutamate + NH4(+) [RHEA:15889]
Step 6 of 9: imidazoleglycerol-phosphate dehydratase (EC 4.2.1.19). Genes: hisB (HY3_13475, A0A062U2J7)
  D-erythro-1-(imidazol-4-yl)glycerol 3-phosphate = 3-(imidazol-4-yl)-2-oxopropyl phosphate + H2O [RHEA:11040]
Step 7 of 9: histidinol-phosphate transaminase (EC 2.6.1.9). Genes: hisC (HY3_01110, A0A062U0M7)
  L-histidinol phosphate + 2-oxoglutarate = 3-(imidazol-4-yl)-2-oxopropyl phosphate + L-glutamate [RHEA:23744]
Step 9 of 9: histidinol dehydrogenase (EC 1.1.1.23). Genes: hisD (HY3_12380, A0A062U3P6)
  L-histidinol + 2 NAD(+) + H2O = L-histidine + 2 NADH + 3 H(+) [RHEA:20641]
